Organism: Dothistroma septosporum NZE10. Proteins placed by automatic annotation (unreviewed entries).

Other members. Genes: DOTSEDRAFT_45227 (M2YMT3), DOTSEDRAFT_74308 (N1PEG1), DOTSEDRAFT_31429 (N1Q3I9)

Pathway: protein sumoylation (protein modification) in Dothistroma septosporum NZE10.
